MapMan bin: Cell cycle organisation > DNA replication > elongation > DNA-tracking platform > PCNA sliding clamp loader complex > component RFC1
Species: Eragrostis curvula
Database: MapMan bin assignment (PLAZA 5.0)
Identifier: 13.2.3.4.2.1
Parent bin: Cell cycle organisation > DNA replication > elongation > DNA-tracking platform > PCNA sliding clamp loader complex

Genes assigned to this bin (2):
- EJB05_27377
- EJB05_57930
